A KEGG organism pathway
Organism: Vibrio breoganii (Prokaryotes > Bacteria > other Gammaproteobacteria > Vibrio)
Projected from a reference pathway through KEGG orthologs, so not all of it need apply to this organism.

## Reactions
* D-Glucose 1-phosphate <=> D-Glucose 6-phosphate (R08639, EC 5.4.2.2). Catalysed by phosphoglucomutase: A6E01_09285.
* 1D-myo-Inositol 3-phosphate => myo-Inositol. 1D-myo-Inositol 3-phosphate + H2O <=> myo-Inositol + Orthophosphate (R01187, EC 3.1.3.25). Catalysed by myo-inositol-1(or 4)-monophosphatase: A6E01_10345.

The pathway described above: Streptomycin biosynthesis - Vibrio breoganii
KEGG pathway vbr00521
Class: Metabolism > Biosynthesis of other secondary metabolites

Streptomycin is an aminocyclitol-aminoglycoside antibiotic produced by Streptomyces griseus. Streptomycin consists of aminocyclitol (streptidine), 6-deoxyhexose (streptose), and N-methyl-L-glucosamine moieties, which are formed by independent biosynthetic pathways. All of the moieties are derived from D-glucose. The streptidine moiety is synthesized via myo-inositol, which is then oxidized at C-1 and transaminated to give scyllo-inosamine. After phosphorylation, the compound is transamidinated by arginine. The same procedure is repeated at the C-3 position. The streptose moiety is made from D-glucose via a dTDP-glucose pathway. The exact biosynthetic route for the N-methyl-L-glucosamine moiety is unknown, though the biosynthetic gene cluster have been proposed.
